Lysine biosynthesis - Paraclostridium sordellii
KEGG pathway psor00300
Organism: Paraclostridium sordellii (Prokaryotes > Bacteria > Clostridia > Paraclostridium)
The steps and any description are KEGG's general ones. This genome's genes are matched to them by orthology.
Only part of this genome's gene assignments is listed here.
Class: Metabolism > Amino acid metabolism

Lysine biosynthesis, succinyl-DAP pathway, aspartate => lysine (module M00016, partly present):
1. L-Aspartate => 4-Phospho-L-aspartate. ATP + L-Aspartate <=> ADP + 4-Phospho-L-aspartate (R00480, EC 2.7.2.4). Catalysed by aspartate kinase: RSJ16_04365.
2. 4-Phospho-L-aspartate => L-Aspartate 4-semialdehyde. L-Aspartate 4-semialdehyde + Orthophosphate + NADP+ <=> 4-Phospho-L-aspartate + NADPH + H+ (R02291, EC 1.2.1.11). Catalysed by aspartate-semialdehyde dehydrogenase: RSJ16_05025.
3. L-Aspartate 4-semialdehyde => (2S,4S)-4-Hydroxy-2,3,4,5-tetrahydrodipicolinate. L-Aspartate 4-semialdehyde + Pyruvate <=> (2S,4S)-4-Hydroxy-2,3,4,5-tetrahydrodipicolinate + H2O (R10147, EC 4.3.3.7). Catalysed by 4-hydroxy-tetrahydrodipicolinate synthase: RSJ16_05030.
4. (2S,4S)-4-Hydroxy-2,3,4,5-tetrahydrodipicolinate => 2,3,4,5-Tetrahydrodipicolinate. 2,3,4,5-Tetrahydrodipicolinate + NAD+ + H2O <=> (2S,4S)-4-Hydroxy-2,3,4,5-tetrahydrodipicolinate + NADH + H+ (R04198, EC 1.17.1.8). Catalysed by 4-hydroxy-tetrahydrodipicolinate reductase: RSJ16_02285, RSJ16_05035. Alternatively: 2,3,4,5-Tetrahydrodipicolinate + NADP+ + H2O <=> (2S,4S)-4-Hydroxy-2,3,4,5-tetrahydrodipicolinate + NADPH + H+ (R04199, EC 1.17.1.8). Catalysed by 4-hydroxy-tetrahydrodipicolinate reductase: RSJ16_02285, RSJ16_05035.
5. 2,3,4,5-Tetrahydrodipicolinate => N-Succinyl-2-L-amino-6-oxoheptanedioate. Succinyl-CoA + 2,3,4,5-Tetrahydrodipicolinate + H2O <=> CoA + N-Succinyl-2-L-amino-6-oxoheptanedioate (R04365, EC 2.3.1.117). Catalysed by 2,3,4,5-tetrahydropyridine-2,6-dicarboxylate N-succinyltransferase: RSJ16_05040.
6. N-Succinyl-2-L-amino-6-oxoheptanedioate <=> N-Succinyl-LL-2,6-diaminoheptanedioate. Reaction R04475.
7. N-Succinyl-LL-2,6-diaminoheptanedioate => LL-2,6-Diaminoheptanedioate. N-Succinyl-LL-2,6-diaminoheptanedioate + H2O <=> Succinate + LL-2,6-Diaminoheptanedioate (R02734, EC 3.5.1.18). Catalysed by succinyl-diaminopimelate desuccinylase: RSJ16_11580, RSJ16_12075.
8. LL-2,6-Diaminoheptanedioate <=> meso-2,6-Diaminoheptanedioate (R02735, EC 5.1.1.7). Catalysed by diaminopimelate epimerase: RSJ16_14795.
9. meso-2,6-Diaminoheptanedioate => L-Lysine. Reaction R00451.

Further reactions:
* N6-Acetyl-LL-2,6-diaminoheptanedioate <=> LL-2,6-Diaminoheptanedioate. N6-Acetyl-LL-2,6-diaminoheptanedioate + H2O <=> Acetate + LL-2,6-Diaminoheptanedioate (R02733, EC 3.5.1.47). Catalysed by N-acetyldiaminopimelate deacetylase: RSJ16_02050.
* 2,3,4,5-Tetrahydrodipicolinate <=> LL-2,6-Diaminoheptanedioate. LL-2,6-Diaminoheptanedioate + 2-Oxoglutarate <=> 2,3,4,5-Tetrahydrodipicolinate + L-Glutamate + H2O (R07613, EC 2.6.1.83). Catalysed by LL-diaminopimelate aminotransferase: RSJ16_15615.
* meso-2,6-Diaminoheptanedioate => UDP-N-acetylmuramoyl-L-alanyl-gamma-D-glutamyl-meso-2,6-diaminopimelate. ATP + UDP-N-acetylmuramoyl-L-alanyl-D-glutamate + meso-2,6-Diaminoheptanedioate <=> ADP + Orthophosphate + UDP-N-acetylmuramoyl-L-alanyl-gamma-D-glutamyl-meso-2,6-diaminopimelate (R02788, EC 6.3.2.13). Catalysed by UDP-N-acetylmuramoyl-L-alanyl-D-glutamate--2,6-diaminopimelate ligase: RSJ16_15075.
* UDP-N-acetylmuramoyl-L-alanyl-gamma-D-glutamyl-meso-2,6-diaminopimelate => UDP-N-acetylmuramoyl-L-alanyl-D-glutamyl-6-carboxy-L-lysyl-D-alanyl-D-alanine. ATP + UDP-N-acetylmuramoyl-L-alanyl-gamma-D-glutamyl-meso-2,6-diaminopimelate + D-Alanyl-D-alanine <=> ADP + Orthophosphate + UDP-N-acetylmuramoyl-L-alanyl-D-glutamyl-6-carboxy-L-lysyl-D-alanyl-D-alanine (R04617, EC 6.3.2.10). Catalysed by UDP-N-acetylmuramoyl-tripeptide--D-alanyl-D-alanine ligase: RSJ16_15025.
